Organism: Paraphaeosphaeria sporulosa. Proteins placed by automatic annotation (unreviewed entries).

Sub-pathway: CDP-diacylglycerol from sn-glycerol 3-phosphate
Step 3 of 3: phosphatidate cytidylyltransferase (EC 2.7.7.41). Genes: CC84DRAFT_1196238 (A0A177CFC8)
  a 1,2-diacyl-sn-glycero-3-phosphate + CTP + H(+) = a CDP-1,2-diacyl-sn-glycerol + diphosphate [RHEA:16229]

Not placed at a step:
Other members. Genes: CC84DRAFT_1159269 (A0A177CWA7)

Pathway: CDP-diacylglycerol biosynthesis (phospholipid metabolism) in Paraphaeosphaeria sporulosa.
